Phosphatidylserine biosynthesis in Wuchereria bancrofti

Class: Phospholipid metabolism. Proteins placed by automatic annotation (unreviewed entries).

Member: L-serine-phosphatidylethanolamine phosphatidyltransferase (EC 2.7.8.29). Genes: WBA_LOCUS3346 (A0A3P7DJF2), WBA_LOCUS7303 (A0A3P7EBJ8)
  a 1,2-diacyl-sn-glycero-3-phosphoethanolamine + L-serine = a 1,2-diacyl-sn-glycero-3-phospho-L-serine + ethanolamine [RHEA:27606]
